A KEGG organism pathway
Organism: Actinoplanes sichuanensis (Prokaryotes > Bacteria > Actinomycetota > Actinoplanes)
Projected from a reference pathway through KEGG orthologs, so not all of it need apply to this organism.

## Genes
* mfd (Q0Z83_080420): transcription-repair coupling factor [K03723; EC 5.6.2.4]
* uvrA (Q0Z83_071030): excinuclease ABC subunit UvrA [K03701]
* uvrB (Q0Z83_071340): excinuclease ABC subunit UvrB [K03702]
* uvrC (Q0Z83_071010): excinuclease ABC subunit UvrC [K03703]
* Q0Z83_096400: hypothetical protein [K03657; EC 5.6.2.4]
* Q0Z83_096550: ATP-dependent DNA helicase UvrD2 [K03657; EC 5.6.2.4]
* pcrA (Q0Z83_080870): DNA helicase PcrA [K03657; EC 5.6.2.4]
* polA (Q0Z83_071410): DNA polymerase I [K02335; EC 2.7.7.7]
* ligA_2 (Q0Z83_098520): NAD-dependent DNA ligase LigA [K01972; EC 6.5.1.2]
* ligA_1 (Q0Z83_053140): NAD-dependent DNA ligase LigA [K01972; EC 6.5.1.2]
* Q0Z83_084520: DEAD/DEAH box helicase [K10843; EC 5.6.2.4]

Name of this pathway: Nucleotide excision repair - Actinoplanes sichuanensis
KEGG pathway asic03420
Class: Genetic Information Processing > Replication and repair

Nucleotide excision repair (NER) is a mechanism to recognize and repair bulky DNA damage caused by compounds, environmental carcinogens, and exposure to UV-light. In humans hereditary defects in the NER pathway are linked to at least three diseases: xeroderma pigmentosum (XP), Cockayne syndrome (CS), and trichothiodystrophy (TTD). The repair of damaged DNA involves at least 30 polypeptides within two different sub-pathways of NER known as transcription-coupled repair (TCR-NER) and global genome repair (GGR-NER). TCR refers to the expedited repair of lesions located in the actively transcribed strand of genes by RNA polymerase II (RNAP II). In GGR-NER the first step of damage recognition involves XPC-hHR23B complex together with XPE complex (in prokaryotes, uvrAB complex). The following steps of GGR-NER and TCR-NER are similar.
